L-histidine biosynthesis in Vasconcelosia minhoensis LEGE 07310

Class: Amino-acid biosynthesis. Proteins placed by automatic annotation (unreviewed entries).

Sub-pathway: L-histidine from 5-phospho-alpha-D-ribose 1-diphosphate
Step 1 of 9: ATP phosphoribosyltransferase (EC 2.4.2.17). Genes: hisG (IQ241_02255, A0A8J7AL45)
  1-(5-phospho-beta-D-ribosyl)-ATP + diphosphate = 5-phospho-alpha-D-ribose 1-diphosphate + ATP [RHEA:18473]
Step 3 of 9: phosphoribosyl-AMP cyclohydrolase (EC 3.5.4.19); phosphoribosyl-ATP diphosphatase (EC 3.6.1.31). Genes: hisI (IQ241_02360, A0A8J7DKA4)
  1-(5-phospho-beta-D-ribosyl)-5'-AMP + H2O = 1-(5-phospho-beta-D-ribosyl)-5-[(5-phospho-beta-D-ribosylamino)methylideneamino]imidazole-4-carboxamide [RHEA:20049]
  1-(5-phospho-beta-D-ribosyl)-ATP + H2O = 1-(5-phospho-beta-D-ribosyl)-5'-AMP + diphosphate + H(+) [RHEA:22828]
Step 4 of 9: 1-(5-phosphoribosyl)-5-[(5-phosphoribosylamino)methylideneamino]imidazole-4-carboxamide isomerase (EC 5.3.1.16). Genes: hisA (IQ241_14135, A0A8J7ANN7)
  1-(5-phospho-beta-D-ribosyl)-5-[(5-phospho-beta-D-ribosylamino)methylideneamino]imidazole-4-carboxamide = 5-[(5-phospho-1-deoxy-D-ribulos-1-ylimino)methylamino]-1-(5-phospho-beta-D-ribosyl)imidazole-4-carboxamide [RHEA:15469]
Step 5 of 9: imidazole glycerol-phosphate synthase (EC 4.3.2.10). Genes: hisF (IQ241_21125, A0A8J7DEG6)
  5-[(5-phospho-1-deoxy-D-ribulos-1-ylimino)methylamino]-1-(5-phospho-beta-D-ribosyl)imidazole-4-carboxamide + L-glutamine = D-erythro-1-(imidazol-4-yl)glycerol 3-phosphate + 5-amino-1-(5-phospho-beta-D-ribosyl)imidazole-4-carboxamide + L-glutamate + H(+) [RHEA:24793]
Step 5 of 9: imidazole glycerol-phosphate synthase (EC 4.3.2.10); glutaminase (EC 3.5.1.2). Genes: hisH (IQ241_18580, A0A8J7A8R1)
  5-[(5-phospho-1-deoxy-D-ribulos-1-ylimino)methylamino]-1-(5-phospho-beta-D-ribosyl)imidazole-4-carboxamide + L-glutamine = D-erythro-1-(imidazol-4-yl)glycerol 3-phosphate + 5-amino-1-(5-phospho-beta-D-ribosyl)imidazole-4-carboxamide + L-glutamate + H(+) [RHEA:24793]
  L-glutamine + H2O = L-glutamate + NH4(+) [RHEA:15889]
Step 6 of 9: imidazoleglycerol-phosphate dehydratase (EC 4.2.1.19). Genes: hisB (IQ241_20215, A0A8J7AXW2)
  D-erythro-1-(imidazol-4-yl)glycerol 3-phosphate = 3-(imidazol-4-yl)-2-oxopropyl phosphate + H2O [RHEA:11040]
Step 7 of 9: histidinol-phosphate transaminase (EC 2.6.1.9). Genes: hisC (IQ241_04750, A0A8J7DMG3), hisC (IQ241_22440, A0A8J7DSC4)
  L-histidinol phosphate + 2-oxoglutarate = 3-(imidazol-4-yl)-2-oxopropyl phosphate + L-glutamate [RHEA:23744]
Step 9 of 9: histidinol dehydrogenase (EC 1.1.1.23). Genes: hisD (IQ241_17445, A0A8J7AAA9)
  L-histidinol + 2 NAD(+) + H2O = L-histidine + 2 NADH + 3 H(+) [RHEA:20641]

Not placed at a step:
Other members. Genes: hisZ (IQ241_00445, A0A8J7A435)
